AGORA2 Gemmiger formicilis ERR1203953: Alanine and aspartate metabolism
Organism: Gemmiger formicilis ERR1203953
7 reactions and 11 genes.
Reactions are grouped by the subsystem they have in other AGORA2 strains.

- L-alanine ⇌ D-alanine in the cytoplasm. Alanine Racemase (EC 5.1.1.1), encoded by ERR1203953.contigs.RAST.CDS.427.
- 2 D-alanine + ATP → ADP + D-Alanyl-D-alanine + proton + hydrogenphosphate in the cytoplasm. D-alanine--D-alanine ligase (EC 6.3.2.4), no gene assigned.
- L-aspartate + ATP + L-citrulline → AMP + N(omega)-(L-Arginino)succinate + proton + Diphosphate in the cytoplasm. Argininosuccinate Synthase (EC 6.3.4.5), encoded by ERR1203953.contigs.RAST.CDS.1283.
- N(omega)-(L-Arginino)succinate ⇌ L-arginine + Fumarate in the cytoplasm. Argininosuccinate Lyase (EC 4.3.2.1), encoded by ERR1203953.contigs.RAST.CDS.1284.
- L-aspartate + ATP + L-glutamine + Water → AMP + L-asparagine + L-glutamate + proton + Diphosphate in the cytoplasm. Asparagine Synthase (Glutamine-Hydrolysing) (EC 6.3.5.4), encoded by ERR1203953.contigs.RAST.CDS.935 or ERR1203953.contigs.RAST.CDS.2526 or ERR1203953.contigs.RAST.CDS.932 or ERR1203953.contigs.RAST.CDS.2237.
- 2-Oxoglutarate + L-aspartate ⇌ L-glutamate + Oxaloacetate in the cytoplasm. Aspartate Transaminase (EC 2.6.1.1), encoded by ERR1203953.contigs.RAST.CDS.1962 or ERR1203953.contigs.RAST.CDS.1021 or ERR1203953.contigs.RAST.CDS.1747.
- L-aspartate + ATP + Ammonium → AMP + L-asparagine + proton + Diphosphate in the cytoplasm. asparagine synthetase (EC 6.3.1.1), encoded by ERR1203953.contigs.RAST.CDS.1452.